MapMan bin: Solute transport > carrier-mediated transport > BART superfamily > BASS family > small solute transporter (BASS)
Species: Lonicera japonica
Database: MapMan bin assignment (PLAZA 5.0)
Identifier: 24.2.5.1.2
Parent bin: Solute transport > carrier-mediated transport > BART superfamily > BASS family

Genes assigned to this bin (1):
- Lj3A928T57
